A KEGG organism pathway
Organism: Peptostreptococcus anaerobius (Prokaryotes > Bacteria > Clostridia > Peptostreptococcus)
Genes are placed on KEGG's reference pathway by orthology. The organism may not use every step.
Only part of this genome's gene assignments is listed here.

Reaction sequence 1 (genes listed for only part of it)
(1) L-Glutamyl-tRNA(Glu) => (S)-4-Amino-5-oxopentanoate. Reaction R04109.
(2) (S)-4-Amino-5-oxopentanoate => 5-Aminolevulinate. Reaction R02272.
(3) 5-Aminolevulinate => Porphobilinogen. 2 5-Aminolevulinate <=> Porphobilinogen + 2 H2O (R00036, EC 4.2.1.24). Catalysed by porphobilinogen synthase: hemB (M1L67_03385).
(4) Porphobilinogen => Hydroxymethylbilane. 4 Porphobilinogen + H2O <=> Hydroxymethylbilane + 4 Ammonia (R00084, EC 2.5.1.61). Catalysed by hydroxymethylbilane synthase: hemC (M1L67_08225).
(5) Hydroxymethylbilane => Uroporphyrinogen III. Hydroxymethylbilane <=> Uroporphyrinogen III + H2O (R03165, EC 4.2.1.75). Catalysed by uroporphyrinogen III methyltransferase / synthase: cobA (M1L67_08220).
(6) Uroporphyrinogen III => Precorrin 2. 2 S-Adenosyl-L-methionine + Uroporphyrinogen III <=> 2 S-Adenosyl-L-homocysteine + Precorrin 2 (R03194, EC 2.1.1.107). Catalysed by uroporphyrinogen III methyltransferase / synthase: cobA.
(7) Precorrin 2 => Sirohydrochlorin. Reaction R03947.
(8) Sirohydrochlorin => Siroheme. Reaction R02864.

Further reactions
* Cobalt-factor III => Cobalt-precorrin 4. S-Adenosyl-L-methionine + Cobalt-factor III + Reduced acceptor <=> S-Adenosyl-L-homocysteine + Cobalt-precorrin 4 + Acceptor (R11580, EC 2.1.1.272). Catalysed by precorrin-3B C17-methyltransferase / cobalt-factor III methyltransferase: cobJ (M1L67_08295).
* Cobalt-precorrin 5B => Cobalt-precorrin 6. Cobalt-precorrin 5B + S-Adenosyl-L-methionine <=> Cobalt-precorrin 6 + S-Adenosyl-L-homocysteine (R07773, EC 2.1.1.195). Catalysed by cobalt-precorrin-5B (C1)-methyltransferase: cbiD (M1L67_08320).
* Cobalt-precorrin 6 => Cobalt-dihydro-precorrin 6. Cobalt-precorrin 6 + NADH + H+ <=> Cobalt-dihydro-precorrin 6 + NAD+ (R05812, EC 1.3.1.106). Catalysed by precorrin-6A/cobalt-precorrin-6A reductase: cobK (M1L67_08290).
* Cobalt-precorrin 7 => Cobalt-precorrin 8. Cobalt-precorrin 7 + S-Adenosyl-L-methionine <=> Cobalt-precorrin 8 + S-Adenosyl-L-homocysteine (R07775, EC 2.1.1.289). Catalysed by cobalt-precorrin-7 (C5)-methyltransferase: cbiE (M1L67_08315).
* Precorrin 3B => Precorrin 4. S-Adenosyl-L-methionine + Precorrin 3B <=> S-Adenosyl-L-homocysteine + Precorrin 4 (R05180, EC 2.1.1.131). Catalysed by precorrin-3B C17-methyltransferase / cobalt-factor III methyltransferase: cobJ.
* Precorrin 6X => Precorrin 6Y. Precorrin 6Y + NADP+ <=> Precorrin 6X + NADPH + H+ (R05150, EC 1.3.1.54). Catalysed by precorrin-6A/cobalt-precorrin-6A reductase: cobK.
* L-Glutamate => L-Glutamyl-tRNA(Glu). tRNA(Glu) + L-Glutamate + ATP <=> L-Glutamyl-tRNA(Glu) + Diphosphate + AMP (R05578, EC 6.1.1.17). Catalysed by glutamyl-tRNA synthetase: gltX (M1L67_04095).
* Dimethylbenzimidazole => N1-(5-Phospho-alpha-D-ribosyl)-5,6-dimethylbenzimidazole. Nicotinate D-ribonucleotide + Dimethylbenzimidazole <=> Nicotinate + N1-(5-Phospho-alpha-D-ribosyl)-5,6-dimethylbenzimidazole + H+ (R04148, EC 2.4.2.21). Catalysed by nicotinate-nucleotide--dimethylbenzimidazole phosphoribosyltransferase: cobT (M1L67_08365).
* Adenosine-GDP-cobinamide + alpha-Ribazole => Cobamide coenzyme. Cobamide coenzyme + GMP <=> Adenosine-GDP-cobinamide + alpha-Ribazole (R05223, EC 2.7.8.26). Catalysed by adenosylcobinamide-GDP ribazoletransferase: cobS (M1L67_08355).

This pathway is Porphyrin metabolism - Peptostreptococcus anaerobius.
KEGG pathway panb00860
Class: Metabolism > Metabolism of cofactors and vitamins
